Phosphatidylglycerol biosynthesis in Babesia microti strain RI

Class: Phospholipid metabolism. Proteins placed by automatic annotation (unreviewed entries).

Sub-pathway: phosphatidylglycerol from CDP-diacylglycerol
Step 1 of 2: CDP-diacylglycerol--glycerol-3-phosphate 1-phosphatidyltransferase (EC 2.7.8.5). Genes: BMR1_03g01620 (A0A0K3AQN7)
  a CDP-1,2-diacyl-sn-glycerol + sn-glycerol 3-phosphate = a 1,2-diacyl-sn-glycero-3-phospho-(1'-sn-glycero-3'-phosphate) + CMP + H(+) [RHEA:12593]
